Transport in Photobacterium phosphoreum (part 1 of 2)
Subsystem of Photobacterium_phosphoreum_MAG_02_testmultiplegenomes (TheMEMOLab/SalmonMicrobialGenomeAtlas_SMGA), a genome-scale metabolic model of Photobacterium phosphoreum. It holds 151 reactions and 229 genes.
The model file names no subsystems; reactions are grouped by the subsystem or pathway that their identifiers have in BiGG, VMH, KEGG or MetaCyc, so a group may be only a fragment of its pathway.

1. trehalose transport via PEP Pyr PTS (R_rxn02005)
   Trehalose [extracellular space] + Phosphoenolpyruvate [cytosol] ⇌ Pyruvate [cytosol] + Alpha,alpha'-Trehalose 6-phosphate [cytosol]
   Genes: Photobacterium_phosphoreum_MAG_02__testmultiplegenomes.RAST.CDS.436 or Photobacterium_phosphoreum_MAG_02__testmultiplegenomes.RAST.CDS.1054

2. N Acetyl D glucosamine transport via PEP Pyr PTS (R_rxn05485)
   N-Acetyl-D-glucosamine [extracellular space] + Phosphoenolpyruvate [cytosol] ⇌ Pyruvate [cytosol] + N-Acetyl-D-glucosamine 6-phosphate [cytosol]
   Genes: Photobacterium_phosphoreum_MAG_02__testmultiplegenomes.RAST.CDS.1054 or Photobacterium_phosphoreum_MAG_02__testmultiplegenomes.RAST.CDS.436

3. arbutin transport via PEP Pyr PTS (R_rxn05501)
   Arbutin [extracellular space] + Phosphoenolpyruvate [cytosol] ⇌ Pyruvate [cytosol] + Arbutin 6-phosphate [cytosol]
   Genes: Photobacterium_phosphoreum_MAG_02__testmultiplegenomes.RAST.CDS.1054 or Photobacterium_phosphoreum_MAG_02__testmultiplegenomes.RAST.CDS.436

4. D fructose transport via PEP Pyr PTS (R_rxn05560)
   D-Fructose [extracellular space] + Phosphoenolpyruvate [cytosol] ⇌ Pyruvate [cytosol] + D-Fructose 1-phosphate [cytosol]
   Genes: (Photobacterium_phosphoreum_MAG_02__testmultiplegenomes.RAST.CDS.4634 or Photobacterium_phosphoreum_MAG_02__testmultiplegenomes.RAST.CDS.3183) or (Photobacterium_phosphoreum_MAG_02__testmultiplegenomes.RAST.CDS.436 or Photobacterium_phosphoreum_MAG_02__testmultiplegenomes.RAST.CDS.1054) or (Photobacterium_phosphoreum_MAG_02__testmultiplegenomes.RAST.CDS.4634 or Photobacterium_phosphoreum_MAG_02__testmultiplegenomes.RAST.CDS.3183) or Photobacterium_phosphoreum_MAG_02__testmultiplegenomes.RAST.CDS.4636 or (Photobacterium_phosphoreum_MAG_02__testmultiplegenomes.RAST.CDS.4636 or Photobacterium_phosphoreum_MAG_02__testmultiplegenomes.RAST.CDS.2405)

5. Galactitol transport via PEP Pyr PTS (R_rxn05567)
   Galactitol [extracellular space] + Phosphoenolpyruvate [cytosol] ⇌ Pyruvate [cytosol] + Galactitol 1-phosphate [cytosol]
   Genes: Photobacterium_phosphoreum_MAG_02__testmultiplegenomes.RAST.CDS.436 or Photobacterium_phosphoreum_MAG_02__testmultiplegenomes.RAST.CDS.1054

6. D glucosamine transport via PEP Pyr PTS (R_rxn05569)
   D-Glucosamine [extracellular space] + Phosphoenolpyruvate [cytosol] ⇌ Pyruvate [cytosol] + D-Glucosamine 6-phosphate [cytosol]
   Genes: Photobacterium_phosphoreum_MAG_02__testmultiplegenomes.RAST.CDS.1054 or Photobacterium_phosphoreum_MAG_02__testmultiplegenomes.RAST.CDS.436

7. maltose transport via PEP Pyr PTS (R_rxn05607)
   Maltose [extracellular space] + Phosphoenolpyruvate [cytosol] ⇌ Pyruvate [cytosol] + Maltose 6'-phosphate [cytosol]
   Genes: (Photobacterium_phosphoreum_MAG_02__testmultiplegenomes.RAST.CDS.436 or Photobacterium_phosphoreum_MAG_02__testmultiplegenomes.RAST.CDS.1054) or (Photobacterium_phosphoreum_MAG_02__testmultiplegenomes.RAST.CDS.4697 or Photobacterium_phosphoreum_MAG_02__testmultiplegenomes.RAST.CDS.1404 or Photobacterium_phosphoreum_MAG_02__testmultiplegenomes.RAST.CDS.1301 or Photobacterium_phosphoreum_MAG_02__testmultiplegenomes.RAST.CDS.1163) or (Photobacterium_phosphoreum_MAG_02__testmultiplegenomes.RAST.CDS.4697 or Photobacterium_phosphoreum_MAG_02__testmultiplegenomes.RAST.CDS.1163 or Photobacterium_phosphoreum_MAG_02__testmultiplegenomes.RAST.CDS.1301 or Photobacterium_phosphoreum_MAG_02__testmultiplegenomes.RAST.CDS.1404)

8. D mannose transport via PEP Pyr PTS (R_rxn05610)
   D-Mannose [extracellular space] + Phosphoenolpyruvate [cytosol] ⇌ Pyruvate [cytosol] + D-Mannose 6-phosphate [cytosol]
   Genes: (Photobacterium_phosphoreum_MAG_02__testmultiplegenomes.RAST.CDS.436 or Photobacterium_phosphoreum_MAG_02__testmultiplegenomes.RAST.CDS.1054) or Photobacterium_phosphoreum_MAG_02__testmultiplegenomes.RAST.CDS.426 or Photobacterium_phosphoreum_MAG_02__testmultiplegenomes.RAST.CDS.426 or Photobacterium_phosphoreum_MAG_02__testmultiplegenomes.RAST.CDS.426

9. Mannose 6 phosphate transport via phosphate antiport periplasm (R_rxn08879)
   2 Phosphate [cytosol] + D-Mannose 6-phosphate [extracellular space] ⇌ 2 Phosphate [extracellular space] + D-Mannose 6-phosphate [cytosol]
   Genes: Photobacterium_phosphoreum_MAG_02__testmultiplegenomes.RAST.CDS.4086

10. mannitol transport via PEP Pyr PTS (R_rxn05617)
   D-Mannitol [extracellular space] + Phosphoenolpyruvate [cytosol] ⇌ Pyruvate [cytosol] + D-Mannitol 1-phosphate [cytosol]
   Genes: Photobacterium_phosphoreum_MAG_02__testmultiplegenomes.RAST.CDS.1054 or Photobacterium_phosphoreum_MAG_02__testmultiplegenomes.RAST.CDS.436

11. salicin transport via PEP Pyr PTS (R_rxn05647)
   Salicin [extracellular space] + Phosphoenolpyruvate [cytosol] ⇌ Pyruvate [cytosol] + salc6p [cytosol]
   Genes: Photobacterium_phosphoreum_MAG_02__testmultiplegenomes.RAST.CDS.1054 or Photobacterium_phosphoreum_MAG_02__testmultiplegenomes.RAST.CDS.436

12. sucrose transport via PEP Pyr PTS (R_rxn05655)
   Sucrose [extracellular space] + Phosphoenolpyruvate [cytosol] ⇌ Pyruvate [cytosol] + Sucrose 6-phosphate [cytosol]
   Genes: Photobacterium_phosphoreum_MAG_02__testmultiplegenomes.RAST.CDS.1054 or Photobacterium_phosphoreum_MAG_02__testmultiplegenomes.RAST.CDS.436

13. N acetylmuramate transport via PEP Pyr PTS periplasm (R_rxn08048)
   N-Acetylmuramate [extracellular space] + Phosphoenolpyruvate [cytosol] ⇌ Pyruvate [cytosol] + N-acetylmuramate 6-phosphate [cytosol]
   Genes: Photobacterium_phosphoreum_MAG_02__testmultiplegenomes.RAST.CDS.3523 or Photobacterium_phosphoreum_MAG_02__testmultiplegenomes.RAST.CDS.3523

14. D sorbitol transport via PEP Pyr PTS periplasm (R_rxn09242)
   D-Sorbitol [extracellular space] + Phosphoenolpyruvate [cytosol] ⇌ Pyruvate [cytosol] + D-Sorbitol 6-phosphate [cytosol]
   Genes: Photobacterium_phosphoreum_MAG_02__testmultiplegenomes.RAST.CDS.436 or Photobacterium_phosphoreum_MAG_02__testmultiplegenomes.RAST.CDS.1054

15. phosphate transporting ATPase (R_rxn05145), EC 3.6.3.27, 3.A.1.7.-, 7.3.2.1
   ATP [cytosol] + H2O [cytosol] + Phosphate [extracellular space] → H+ [cytosol] + ADP [cytosol] + 2 Phosphate [cytosol]
   Genes: (Photobacterium_phosphoreum_MAG_02__testmultiplegenomes.RAST.CDS.2460 or Photobacterium_phosphoreum_MAG_02__testmultiplegenomes.RAST.CDS.9 or Photobacterium_phosphoreum_MAG_02__testmultiplegenomes.RAST.CDS.2376) or (Photobacterium_phosphoreum_MAG_02__testmultiplegenomes.RAST.CDS.621 or Photobacterium_phosphoreum_MAG_02__testmultiplegenomes.RAST.CDS.2375) or (Photobacterium_phosphoreum_MAG_02__testmultiplegenomes.RAST.CDS.2373 or Photobacterium_phosphoreum_MAG_02__testmultiplegenomes.RAST.CDS.619) or (Photobacterium_phosphoreum_MAG_02__testmultiplegenomes.RAST.CDS.620 or Photobacterium_phosphoreum_MAG_02__testmultiplegenomes.RAST.CDS.2374)

16. Heme transport via ABC system (R_rxn05148)
   ATP [cytosol] + H2O [cytosol] + Protoheme [extracellular space] → H+ [cytosol] + ADP [cytosol] + Phosphate [cytosol] + Protoheme [cytosol]
   Genes: Photobacterium_phosphoreum_MAG_02__testmultiplegenomes.RAST.CDS.2640 or Photobacterium_phosphoreum_MAG_02__testmultiplegenomes.RAST.CDS.2641 or Photobacterium_phosphoreum_MAG_02__testmultiplegenomes.RAST.CDS.2639 or Photobacterium_phosphoreum_MAG_02__testmultiplegenomes.RAST.CDS.2642

17. ABC type manganese permease complex (R_rxn05149), EC 3.6.3.35, 3.A.1.15.-, 7.2.2.c
   ATP [cytosol] + H2O [cytosol] + Manganese [extracellular space] → H+ [cytosol] + ADP [cytosol] + Phosphate [cytosol] + Manganese [cytosol]
   Genes: Photobacterium_phosphoreum_MAG_02__testmultiplegenomes.RAST.CDS.326 and Photobacterium_phosphoreum_MAG_02__testmultiplegenomes.RAST.CDS.328 and Photobacterium_phosphoreum_MAG_02__testmultiplegenomes.RAST.CDS.325 and Photobacterium_phosphoreum_MAG_02__testmultiplegenomes.RAST.CDS.327

18. zinc transport via ABC system (R_rxn05150), EC 3.A.1.15.-, 7.2.2.s
   ATP [cytosol] + H2O [cytosol] + Zinc [extracellular space] → H+ [cytosol] + ADP [cytosol] + Phosphate [cytosol] + Zinc [cytosol]
   Genes: (Photobacterium_phosphoreum_MAG_02__testmultiplegenomes.RAST.CDS.1566 or Photobacterium_phosphoreum_MAG_02__testmultiplegenomes.RAST.CDS.2709) or (Photobacterium_phosphoreum_MAG_02__testmultiplegenomes.RAST.CDS.2708 or Photobacterium_phosphoreum_MAG_02__testmultiplegenomes.RAST.CDS.1568) or (Photobacterium_phosphoreum_MAG_02__testmultiplegenomes.RAST.CDS.950 and (Photobacterium_phosphoreum_MAG_02__testmultiplegenomes.RAST.CDS.2707 or Photobacterium_phosphoreum_MAG_02__testmultiplegenomes.RAST.CDS.1567))

19. sulfate transporting ATPase (R_rxn05153), EC 3.6.3.25
   ATP [cytosol] + H2O [cytosol] + Sulfate [extracellular space] → H+ [cytosol] + ADP [cytosol] + Phosphate [cytosol] + Sulfate [cytosol]
   Genes: Photobacterium_phosphoreum_MAG_02__testmultiplegenomes.RAST.CDS.432

20. sulfate transport in via proton symport (R_rxn05651), EC 2.A.53.-.-
   H+ [extracellular space] + Sulfate [extracellular space] ⇌ H+ [cytosol] + Sulfate [cytosol]
   Genes: Photobacterium_phosphoreum_MAG_02__testmultiplegenomes.RAST.CDS.3388 or Photobacterium_phosphoreum_MAG_02__testmultiplegenomes.RAST.CDS.3712 or Photobacterium_phosphoreum_MAG_02__testmultiplegenomes.RAST.CDS.1636

21. ATP phosphohydrolase polar amino acid importing (R_rxn05154), EC 3.6.3.21, 3.A.1.3.-
   ATP [cytosol] + H2O [cytosol] + L-Arginine [extracellular space] → H+ [cytosol] + ADP [cytosol] + Phosphate [cytosol] + L-Arginine [cytosol]
   Genes: Photobacterium_phosphoreum_MAG_02__testmultiplegenomes.RAST.CDS.3550 or Photobacterium_phosphoreum_MAG_02__testmultiplegenomes.RAST.CDS.3548 or Photobacterium_phosphoreum_MAG_02__testmultiplegenomes.RAST.CDS.3551 or Photobacterium_phosphoreum_MAG_02__testmultiplegenomes.RAST.CDS.3549

22. TRANS RXNBWI 115637cemaizeexpARG (R_rxn05303)
   L-Arginine [extracellular space] + H+ [extracellular space] ⇌ H+ [cytosol] + L-Arginine [cytosol]
   Genes: unknown gene

23. arginineornithine antiporter periplasm (R_rxn08153)
   L-Arginine [extracellular space] + Ornithine [cytosol] ⇌ Ornithine [extracellular space] + L-Arginine [cytosol]
   Genes: Photobacterium_phosphoreum_MAG_02__testmultiplegenomes.RAST.CDS.854 or Photobacterium_phosphoreum_MAG_02__testmultiplegenomes.RAST.CDS.2442 or Photobacterium_phosphoreum_MAG_02__testmultiplegenomes.RAST.CDS.2127 or Photobacterium_phosphoreum_MAG_02__testmultiplegenomes.RAST.CDS.4288

24. putrescineornithine antiporter periplasm (R_rxn09214)
   Putrescine [extracellular space] + Ornithine [cytosol] ⇌ Ornithine [extracellular space] + Putrescine [cytosol]
   Genes: Photobacterium_phosphoreum_MAG_02__testmultiplegenomes.RAST.CDS.2217 or Photobacterium_phosphoreum_MAG_02__testmultiplegenomes.RAST.CDS.281 or Photobacterium_phosphoreum_MAG_02__testmultiplegenomes.RAST.CDS.672 or Photobacterium_phosphoreum_MAG_02__testmultiplegenomes.RAST.CDS.2220 or Photobacterium_phosphoreum_MAG_02__testmultiplegenomes.RAST.CDS.3840

25. monosaccharide transporting ATPase (R_rxn05160), EC 3.6.3.17
   ATP [cytosol] + H2O [cytosol] + D-Ribose [extracellular space] → H+ [cytosol] + ADP [cytosol] + Phosphate [cytosol] + D-Ribose [cytosol]
   Genes: Photobacterium_phosphoreum_MAG_02__testmultiplegenomes.RAST.CDS.4142

26. putrescine transport via ABC system (R_rxn05163), EC 3.6.3.31
   ATP [cytosol] + H2O [cytosol] + Putrescine [extracellular space] → H+ [cytosol] + ADP [cytosol] + Phosphate [cytosol] + Putrescine [cytosol]
   Genes: Photobacterium_phosphoreum_MAG_02__testmultiplegenomes.RAST.CDS.4012 or (Photobacterium_phosphoreum_MAG_02__testmultiplegenomes.RAST.CDS.4174 or Photobacterium_phosphoreum_MAG_02__testmultiplegenomes.RAST.CDS.3637 or Photobacterium_phosphoreum_MAG_02__testmultiplegenomes.RAST.CDS.4011) or Photobacterium_phosphoreum_MAG_02__testmultiplegenomes.RAST.CDS.4014 or Photobacterium_phosphoreum_MAG_02__testmultiplegenomes.RAST.CDS.4013

27. TRANS RXNAVI 26732cebrachyexpCPD 3609 (R_rxn05170), EC 3.6.3.18, 3.6.3.19, 3.A.1.1.-
   ATP [cytosol] + H2O [cytosol] + Maltose [extracellular space] → H+ [cytosol] + ADP [cytosol] + Phosphate [cytosol] + Maltose [cytosol]
   Genes: Photobacterium_phosphoreum_MAG_02__testmultiplegenomes.RAST.CDS.4335

28. nickel transport via ABC system (R_rxn05174), EC 3.6.3.24, 7.2.2.i
   ATP [cytosol] + H2O [cytosol] + Nickel [extracellular space] → H+ [cytosol] + ADP [cytosol] + Phosphate [cytosol] + Nickel [cytosol]
   Genes: Photobacterium_phosphoreum_MAG_02__testmultiplegenomes.RAST.CDS.2430 or Photobacterium_phosphoreum_MAG_02__testmultiplegenomes.RAST.CDS.2190

29. thiamine transport via ABC system (R_rxn05177), EC 7.6.2.p
   ATP [cytosol] + H2O [cytosol] + Thiamin [extracellular space] → H+ [cytosol] + ADP [cytosol] + Phosphate [cytosol] + Thiamin [cytosol]
   Genes: Photobacterium_phosphoreum_MAG_02__testmultiplegenomes.RAST.CDS.3265 and Photobacterium_phosphoreum_MAG_02__testmultiplegenomes.RAST.CDS.3264 and Photobacterium_phosphoreum_MAG_02__testmultiplegenomes.RAST.CDS.3266

30. Thiamine transporter (R_rxn09657)
   H+ [extracellular space] + Thiamin [extracellular space] ⇌ H+ [cytosol] + Thiamin [cytosol]
   Genes: unknown gene

31. Glycine betaine transport via ABC system (R_rxn05181), EC 3.A.1.12.-
   ATP [cytosol] + H2O [cytosol] + Glycine betaine [extracellular space] → H+ [cytosol] + ADP [cytosol] + Phosphate [cytosol] + Glycine betaine [cytosol]
   Genes: Photobacterium_phosphoreum_MAG_02__testmultiplegenomes.RAST.CDS.3175 or Photobacterium_phosphoreum_MAG_02__testmultiplegenomes.RAST.CDS.3173 or Photobacterium_phosphoreum_MAG_02__testmultiplegenomes.RAST.CDS.3174

32. Glycine betaine transport via proton symport reversible (R_rxn05579), EC 2.A.1.6.-
   Glycine betaine [extracellular space] + H+ [extracellular space] ⇌ H+ [cytosol] + Glycine betaine [cytosol]
   Genes: Photobacterium_phosphoreum_MAG_02__testmultiplegenomes.RAST.CDS.2768 or Photobacterium_phosphoreum_MAG_02__testmultiplegenomes.RAST.CDS.952 or Photobacterium_phosphoreum_MAG_02__testmultiplegenomes.RAST.CDS.2422 or Photobacterium_phosphoreum_MAG_02__testmultiplegenomes.RAST.CDS.3756

33. D methionine transport via ABC system (R_rxn05183), EC 7.4.2.j
   ATP [cytosol] + H2O [cytosol] + D-Methionine [extracellular space] → H+ [cytosol] + ADP [cytosol] + Phosphate [cytosol] + D-Methionine [cytosol]
   Genes: Photobacterium_phosphoreum_MAG_02__testmultiplegenomes.RAST.CDS.1525 and Photobacterium_phosphoreum_MAG_02__testmultiplegenomes.RAST.CDS.1526

34. Vitamin ABC transport (R_rxn05187)
   ATP [cytosol] + H2O [cytosol] + cbl3 [extracellular space] → H+ [cytosol] + ADP [cytosol] + Phosphate [cytosol] + cbl3 [cytosol]
   Genes: Photobacterium_phosphoreum_MAG_02__testmultiplegenomes.RAST.CDS.4396 or Photobacterium_phosphoreum_MAG_02__testmultiplegenomes.RAST.CDS.3343 or Photobacterium_phosphoreum_MAG_02__testmultiplegenomes.RAST.CDS.3342

35. FeIIIdicitrate ABC transport (R_rxn05189), EC 3.6.3.34, 7.2.2.r
   ATP [cytosol] + H2O [cytosol] + Fe(III)dicitrate [extracellular space] → H+ [cytosol] + ADP [cytosol] + Phosphate [cytosol] + Fe(III)dicitrate [cytosol]
   Genes: Photobacterium_phosphoreum_MAG_02__testmultiplegenomes.RAST.CDS.1981

36. ATP phosphohydrolase ferric ion transporting (R_rxn05195), EC 3.6.3.30, 7.2.2.e
   ATP [cytosol] + H2O [cytosol] + Iron (Fe3+) [extracellular space] → H+ [cytosol] + ADP [cytosol] + Phosphate [cytosol] + Iron (Fe3+) [cytosol]
   Genes: unknown gene

37. Uracil permease (R_rxn05197), EC 2.A.40.-.-
   H+ [extracellular space] + Uracil [extracellular space] ⇌ H+ [cytosol] + Uracil [cytosol]
   Genes: Photobacterium_phosphoreum_MAG_02__testmultiplegenomes.RAST.CDS.1845 or Photobacterium_phosphoreum_MAG_02__testmultiplegenomes.RAST.CDS.1845

38. TRANS RXNBWI 115572cemaizeexpHYPOXANTHINE (R_rxn05201)
   H+ [extracellular space] + Hypoxanthine [extracellular space] ⇌ H+ [cytosol] + Hypoxanthine [cytosol]
   Genes: Photobacterium_phosphoreum_MAG_02__testmultiplegenomes.RAST.CDS.2398

39. TRANS RXN 206ce (R_rxn05202), EC 2.A.40.-.-
   H+ [extracellular space] + Xanthine [extracellular space] ⇌ H+ [cytosol] + Xanthine [cytosol]
   Genes: (Photobacterium_phosphoreum_MAG_02__testmultiplegenomes.RAST.CDS.2428 or Photobacterium_phosphoreum_MAG_02__testmultiplegenomes.RAST.CDS.727) or Photobacterium_phosphoreum_MAG_02__testmultiplegenomes.RAST.CDS.727

40. Transport of deoxycytidine extracellular (R_rxn05205)
   Deoxycytidine [extracellular space] + H+ [extracellular space] ⇌ H+ [cytosol] + Deoxycytidine [cytosol]
   Genes: Photobacterium_phosphoreum_MAG_02__testmultiplegenomes.RAST.CDS.3066 or Photobacterium_phosphoreum_MAG_02__testmultiplegenomes.RAST.CDS.1395 or Photobacterium_phosphoreum_MAG_02__testmultiplegenomes.RAST.CDS.2005 or Photobacterium_phosphoreum_MAG_02__testmultiplegenomes.RAST.CDS.2378

41. TRANS RXNBWI 115525cemaizeexpNA plus (R_rxn05209)
   2 H+ [cytosol] + Sodium [extracellular space] ⇌ 2 H+ [extracellular space] + Sodium [cytosol]
   Genes: Photobacterium_phosphoreum_MAG_02__testmultiplegenomes.RAST.CDS.3642 or Photobacterium_phosphoreum_MAG_02__testmultiplegenomes.RAST.CDS.1853 or Photobacterium_phosphoreum_MAG_02__testmultiplegenomes.RAST.CDS.4362 or Photobacterium_phosphoreum_MAG_02__testmultiplegenomes.RAST.CDS.4362 or Photobacterium_phosphoreum_MAG_02__testmultiplegenomes.RAST.CDS.2902 or Photobacterium_phosphoreum_MAG_02__testmultiplegenomes.RAST.CDS.978 or Photobacterium_phosphoreum_MAG_02__testmultiplegenomes.RAST.CDS.2543 or Photobacterium_phosphoreum_MAG_02__testmultiplegenomes.RAST.CDS.4434 or Photobacterium_phosphoreum_MAG_02__testmultiplegenomes.RAST.CDS.2641 or Photobacterium_phosphoreum_MAG_02__testmultiplegenomes.RAST.CDS.2639 or Photobacterium_phosphoreum_MAG_02__testmultiplegenomes.RAST.CDS.2642 or Photobacterium_phosphoreum_MAG_02__testmultiplegenomes.RAST.CDS.2640 or Photobacterium_phosphoreum_MAG_02__testmultiplegenomes.RAST.CDS.922 or Photobacterium_phosphoreum_MAG_02__testmultiplegenomes.RAST.CDS.3856 or Photobacterium_phosphoreum_MAG_02__testmultiplegenomes.RAST.CDS.903

42. Alanine Sodium symporter (R_rxn05215)
   L-Alanine [extracellular space] + Sodium [extracellular space] → L-Alanine [cytosol] + Sodium [cytosol]
   Genes: Photobacterium_phosphoreum_MAG_02__testmultiplegenomes.RAST.CDS.339 or Photobacterium_phosphoreum_MAG_02__testmultiplegenomes.RAST.CDS.4416

43. TRANS RXNBWI 115637cemaizeexpL ALPHA ALANINE (R_rxn05496)
   L-Alanine [extracellular space] + H+ [extracellular space] ⇌ H+ [cytosol] + L-Alanine [cytosol]
   Genes: Photobacterium_phosphoreum_MAG_02__testmultiplegenomes.RAST.CDS.339 or Photobacterium_phosphoreum_MAG_02__testmultiplegenomes.RAST.CDS.4416

44. TRANS RXNBWI 115637cemaizeexpL ASPARTATE (R_rxn05217)
   L-Aspartate [extracellular space] + H+ [extracellular space] ⇌ H+ [cytosol] + L-Aspartate [cytosol]
   Genes: Photobacterium_phosphoreum_MAG_02__testmultiplegenomes.RAST.CDS.1413 or Photobacterium_phosphoreum_MAG_02__testmultiplegenomes.RAST.CDS.3816 or Photobacterium_phosphoreum_MAG_02__testmultiplegenomes.RAST.CDS.3700

45. nonpolar amino acid transporting ATPase (R_rxn05219), EC 3.6.3.22
   ATP [cytosol] + H2O [cytosol] + L-Methionine [extracellular space] → H+ [cytosol] + ADP [cytosol] + Phosphate [cytosol] + L-Methionine [cytosol]
   Genes: (Photobacterium_phosphoreum_MAG_02__testmultiplegenomes.RAST.CDS.1525 and Photobacterium_phosphoreum_MAG_02__testmultiplegenomes.RAST.CDS.1526) or (Photobacterium_phosphoreum_MAG_02__testmultiplegenomes.RAST.CDS.4660 or Photobacterium_phosphoreum_MAG_02__testmultiplegenomes.RAST.CDS.197)

46. D glucose transport via PEP Pyr PTS (R_rxn05226)
   D-Glucose [extracellular space] + Phosphoenolpyruvate [cytosol] → Pyruvate [cytosol] + D-Glucose 6-phosphate [cytosol]
   Genes: (Photobacterium_phosphoreum_MAG_02__testmultiplegenomes.RAST.CDS.1054 or Photobacterium_phosphoreum_MAG_02__testmultiplegenomes.RAST.CDS.436) or (Photobacterium_phosphoreum_MAG_02__testmultiplegenomes.RAST.CDS.4697 or Photobacterium_phosphoreum_MAG_02__testmultiplegenomes.RAST.CDS.1163 or Photobacterium_phosphoreum_MAG_02__testmultiplegenomes.RAST.CDS.1404 or Photobacterium_phosphoreum_MAG_02__testmultiplegenomes.RAST.CDS.1301) or Photobacterium_phosphoreum_MAG_02__testmultiplegenomes.RAST.CDS.437 or Photobacterium_phosphoreum_MAG_02__testmultiplegenomes.RAST.CDS.3058 or Photobacterium_phosphoreum_MAG_02__testmultiplegenomes.RAST.CDS.435 or (Photobacterium_phosphoreum_MAG_02__testmultiplegenomes.RAST.CDS.1163 or Photobacterium_phosphoreum_MAG_02__testmultiplegenomes.RAST.CDS.1301 or Photobacterium_phosphoreum_MAG_02__testmultiplegenomes.RAST.CDS.1404 or Photobacterium_phosphoreum_MAG_02__testmultiplegenomes.RAST.CDS.4697)

47. Glucose 6 phosphate transport via phosphate antiport (R_rxn05563)
   2 Phosphate [cytosol] + D-Glucose 6-phosphate [extracellular space] ⇌ 2 Phosphate [extracellular space] + D-Glucose 6-phosphate [cytosol]
   Genes: Photobacterium_phosphoreum_MAG_02__testmultiplegenomes.RAST.CDS.4086

48. TRANS RXNBWI 115637cemaizeexpLEU (R_rxn05243)
   H+ [extracellular space] + L-Leucine [extracellular space] ⇌ H+ [cytosol] + L-Leucine [cytosol]
   Genes: unknown gene

49. TRANS RXNBWI 115637cemaizeexpILE (R_rxn05244)
   H+ [extracellular space] + L-Isoleucine [extracellular space] ⇌ H+ [cytosol] + L-Isoleucine [cytosol]
   Genes: unknown gene

50. folate transport via proton simport (R_rxn05255)
   Folate [extracellular space] + H+ [extracellular space] ⇌ H+ [cytosol] + Folate [cytosol]
   Genes: unknown gene

51. TRANS RXNBWI 115637cemaizeexpHIS (R_rxn05299)
   H+ [extracellular space] + L-Histidine [extracellular space] ⇌ H+ [cytosol] + L-Histidine [cytosol]
   Genes: unknown gene

52. TRANS RXNBWI 115637cemaizeexpTHR (R_rxn05300)
   H+ [extracellular space] + L-Threonine [extracellular space] ⇌ H+ [cytosol] + L-Threonine [cytosol]
   Genes: unknown gene

53. TRANS RXNBWI 115637cemaizeexpTYR (R_rxn05301), EC 2.A.3.1.-
   H+ [extracellular space] + L-Tyrosine [extracellular space] ⇌ H+ [cytosol] + L-Tyrosine [cytosol]
   Genes: Photobacterium_phosphoreum_MAG_02__testmultiplegenomes.RAST.CDS.3583 or Photobacterium_phosphoreum_MAG_02__testmultiplegenomes.RAST.CDS.3836 or Photobacterium_phosphoreum_MAG_02__testmultiplegenomes.RAST.CDS.2382

54. TRANS RXNBWI 115637cemaizeexpPHE (R_rxn05306), EC 2.A.3.1.-
   H+ [extracellular space] + L-Phenylalanine [extracellular space] ⇌ H+ [cytosol] + L-Phenylalanine [cytosol]
   Genes: unknown gene

55. TRANS RXNBWI 115637cemaizeexpSER (R_rxn05307), EC 2.A.42.-.-
   H+ [extracellular space] + L-Serine [extracellular space] ⇌ H+ [cytosol] + L-Serine [cytosol]
   Genes: Photobacterium_phosphoreum_MAG_02__testmultiplegenomes.RAST.CDS.1632 or Photobacterium_phosphoreum_MAG_02__testmultiplegenomes.RAST.CDS.867 or Photobacterium_phosphoreum_MAG_02__testmultiplegenomes.RAST.CDS.3075 or Photobacterium_phosphoreum_MAG_02__testmultiplegenomes.RAST.CDS.663 or Photobacterium_phosphoreum_MAG_02__testmultiplegenomes.RAST.CDS.4758

56. Nicotinate transport Plasma membrane (R_rxn05310)
   Nicotinate [extracellular space] ⇌ Nicotinate [cytosol]
   Genes: unknown gene

57. Inorganic phosphate transporter (R_rxn05312), EC 2.A.20.-.-
   H+ [cytosol] + Phosphate [cytosol] → H+ [extracellular space] + Phosphate [extracellular space]
   Genes: Photobacterium_phosphoreum_MAG_02__testmultiplegenomes.RAST.CDS.3236

58. phosphate transport inout via three Na plus symporter (R_rxn05313), EC 2.A.58.-.-
   3 Sodium [extracellular space] + Phosphate [extracellular space] → Phosphate [cytosol] + 3 Sodium [cytosol]
   Genes: Photobacterium_phosphoreum_MAG_02__testmultiplegenomes.RAST.CDS.4433

59. TRANS RXNBWI 115401cemaizeexpOH (R_rxn05319)
   H2O [extracellular space] ⇌ H2O [cytosol]
   Genes: Photobacterium_phosphoreum_MAG_02__testmultiplegenomes.RAST.CDS.1017

60. TRANS RXN 173ce (R_rxn05466)
   Ammonium [extracellular space] ⇌ Ammonium [cytosol]
   Genes: Photobacterium_phosphoreum_MAG_02__testmultiplegenomes.RAST.CDS.2923

61. CO2 transporter via diffusion (R_rxn05467)
   CO2 [extracellular space] ⇌ CO2 [cytosol]
   Genes: unknown gene

62. TRANS RXNAVI 26568ce (R_rxn05468)
   O2 [extracellular space] → O2 [cytosol]
   Genes: unknown gene

63. acetate reversible transport via proton symport (R_rxn05488), EC 2.A.1.13.-
   Acetate [extracellular space] + H+ [extracellular space] ⇌ H+ [cytosol] + Acetate [cytosol]
   Genes: Photobacterium_phosphoreum_MAG_02__testmultiplegenomes.RAST.CDS.3078

64. Transport of a ketoglutarate extracellular (R_rxn05493), EC 2.A.1.6.-
   2-Oxoglutarate [extracellular space] + H+ [extracellular space] ⇌ H+ [cytosol] + 2-Oxoglutarate [cytosol]
   Genes: Photobacterium_phosphoreum_MAG_02__testmultiplegenomes.RAST.CDS.2591

65. D alanine transport via proton symport (R_rxn05494), EC 2.A.3.1.-
   D-Alanine [extracellular space] + H+ [extracellular space] ⇌ H+ [cytosol] + D-Alanine [cytosol]
   Genes: Photobacterium_phosphoreum_MAG_02__testmultiplegenomes.RAST.CDS.339 or Photobacterium_phosphoreum_MAG_02__testmultiplegenomes.RAST.CDS.4416

66. L arabinose transport via proton symport (R_rxn05500)
   L-Arabinose [extracellular space] + H+ [extracellular space] ⇌ H+ [cytosol] + L-Arabinose [cytosol]
   Genes: Photobacterium_phosphoreum_MAG_02__testmultiplegenomes.RAST.CDS.2775

67. TRANS RXNBWI 115637cemaizeexpASN (R_rxn05508)
   L-Asparagine [extracellular space] + H+ [extracellular space] ⇌ H+ [cytosol] + L-Asparagine [cytosol]
   Genes: unknown gene

68. calcium transport inout via proton antiporter (R_rxn05514), EC 2.A.19.-.-
   H+ [extracellular space] + Calcium [cytosol] ⇌ H+ [cytosol] + Calcium [extracellular space]
   Genes: Photobacterium_phosphoreum_MAG_02__testmultiplegenomes.RAST.CDS.2243

69. Cadmium translocating P type ATPase (R_rxn05516), EC 3.6.3.3, 3.6.3.46, 3.A.3.-.-
   ATP [cytosol] + H2O [cytosol] + Cadmium [cytosol] → H+ [cytosol] + ADP [cytosol] + Phosphate [cytosol] + Cadmium [extracellular space]
   Genes: Photobacterium_phosphoreum_MAG_02__testmultiplegenomes.RAST.CDS.4745 or Photobacterium_phosphoreum_MAG_02__testmultiplegenomes.RAST.CDS.4326

70. oligopeptide transporting ATPase (R_rxn05539), EC 3.6.3.23, 3.A.1.5.-
   ATP [cytosol] + H2O [cytosol] + Cys Gly [extracellular space] → H+ [cytosol] + ADP [cytosol] + Phosphate [cytosol] + Cys Gly [cytosol]
   Genes: Photobacterium_phosphoreum_MAG_02__testmultiplegenomes.RAST.CDS.2191 or Photobacterium_phosphoreum_MAG_02__testmultiplegenomes.RAST.CDS.2189 or Photobacterium_phosphoreum_MAG_02__testmultiplegenomes.RAST.CDS.2188

71. Transport of dicarboxylates extracellular (R_rxn05561), EC 2.A.56.-.-
   Fumarate [extracellular space] + H+ [extracellular space] ⇌ H+ [cytosol] + Fumarate [cytosol]
   Genes: Photobacterium_phosphoreum_MAG_02__testmultiplegenomes.RAST.CDS.81 or Photobacterium_phosphoreum_MAG_02__testmultiplegenomes.RAST.CDS.3709 or Photobacterium_phosphoreum_MAG_02__testmultiplegenomes.RAST.CDS.1286

72. D galactose transport in via proton symport (R_rxn05566)
   D-Galactose [extracellular space] + H+ [extracellular space] ⇌ H+ [cytosol] + D-Galactose [cytosol]
   Genes: Photobacterium_phosphoreum_MAG_02__testmultiplegenomes.RAST.CDS.2775 or Photobacterium_phosphoreum_MAG_02__testmultiplegenomes.RAST.CDS.4144

73. TRANS RXNBWI 115531ce (R_rxn05578)
   Glycerol 3-phosphate [extracellular space] + H+ [extracellular space] ⇌ H+ [cytosol] + Glycerol 3-phosphate [cytosol]
   Genes: Photobacterium_phosphoreum_MAG_02__testmultiplegenomes.RAST.CDS.698

74. TRANS RXNBWI 115637cemaizeexpGLY (R_rxn05582), EC 2.A.3.1.-
   Glycine [extracellular space] + H+ [extracellular space] ⇌ H+ [cytosol] + Glycine [cytosol]
   Genes: unknown gene